One subsystem of Lactobacillus namurensis DSM 19117 (Tjmoutinho/Lactobacillus), a genome-scale metabolic model of Levilactobacillus namurensis DSM 19117: 8 reactions and 6 genes.
The model file names no subsystems; reactions are grouped by the subsystem or pathway that their identifiers have in BiGG, VMH, KEGG or MetaCyc, so a group may be only a fragment of its pathway.

1. D-ribulose 5-phosphate formate-lyase (L-3,4-dihydroxybutan-2-one 4-phosphate-forming), EC 4.1.99.12
   D-Ribulose5-phosphate -> Formate + H+ + 3-4-dihydroxy-2-butanone4-phosphate  (cytosol)
   Genes: 1423773_._3_._peg_._667 and 1423773_._3_._peg_._667

2. 5-amino-6-(D-ribitylamino)uracil butanedionetransferase, EC 2.5.1.78
   4--1-D-Ribitylamino-5-aminouracil + 3-4-dihydroxy-2-butanone4-phosphate <-> 2 H2O + Phosphate + H+ + 6-7-Dimethyl-8--1-D-ribityllumazine  (cytosol)
   Genes: 1423773_._3_._peg_._666

3. 6,7-Dimethyl-8-(1-D-ribityl)lumazine:6,7-dimethyl-8-(1-D-ribityl)lumazine 2,3-butanediyltransferase, EC 2.5.1.9
   H+ + 2 6-7-Dimethyl-8--1-D-ribityllumazine -> Riboflavin + 4--1-D-Ribitylamino-5-aminouracil  (cytosol)
   Genes: 1423773_._3_._peg_._668

4. ATP:riboflavin 5'-phosphotransferase, EC 2.7.1.26
   ATP + Riboflavin <-> ADP + FMN + H+  (cytosol)
   Genes: 1423773_._3_._peg_._2042 and 1423773_._3_._peg_._2042

5. ATP:FMN adenylyltransferase, EC 2.7.7.2
   ATP + FMN -> PPi + FAD  (cytosol)
   Genes: 1423773_._3_._peg_._2042 and 1423773_._3_._peg_._2042

6. GTP 7,8-8,9-dihydrolase (diphosphate-forming), EC 3.5.4.25
   3 H2O + GTP -> PPi + Formate + 3 H+ + 2,5-Diamino-6-(5'-phosphoribosylamino)-4-pyrimidineone  (cytosol)
   Genes: 1423773_._3_._peg_._667

7. 2,5-Diamino-6-hydroxy-4-(5-phosphoribosylamino)-pyrimidine 2-aminohydrolase, EC 3.5.4.26
   H2O + H+ + 2,5-Diamino-6-(5'-phosphoribosylamino)-4-pyrimidineone -> NH3 + 5-Amino-6--5-phosphoribosylaminouracil  (cytosol)
   Genes: (1423773_._3_._peg_._669 and 1423773_._3_._peg_._669) or 1423773_._3_._peg_._702

8. 5-amino-6-(5-phosphoribitylamino)uracil:NADP+ 1'-oxidoreductase, EC 1.1.1.193
   NADP + 5-Amino-6--5-phosphoribitylaminouracil <-> NADPH + H+ + 5-Amino-6--5-phosphoribosylaminouracil  (cytosol)
   Genes: 1423773_._3_._peg_._669 or 1423773_._3_._peg_._669

Subsystem: Riboflavin metabolism